Organism: Rattus rattus
Source: Rat Genome Database Pathway Ontology annotations
Evidence codes: ISO sequence orthology

Genes annotated directly (16):
- Rbp1 (retinol binding protein 1): ISO PMID:21621639
- LOC116893789 (cytochrome P450 26C1): ISO PMID:21621639
- Rbp4 (retinol binding protein 4): ISO PMID:21621639
- Fabp5 (fatty acid binding protein 5): ISO PMID:21621639
- Lrat (lecithin retinol acyltransferase): ISO PMID:21621639
- Ttr (transthyretin): ISO PMID:21782034
- Aldh1a2 (aldehyde dehydrogenase 1 family member A2): ISO PMID:21138835; ISO PMID:21621639
- Aldh1a1 (aldehyde dehydrogenase 1 family member A1): ISO PMID:21138835; ISO PMID:21621639
- Aldh1a3 (aldehyde dehydrogenase 1 family member A3): ISO PMID:21138835; ISO PMID:21621639
- Crabp1: ISO PMID:21621639
- LOC116893788 (cytochrome P450 26A1): ISO PMID:21621639
- Dhrs9 (dehydrogenase/reductase 9): ISO PMID:21138835; ISO PMID:21621639
- LOC116903588 (cytochrome P450 26B1): ISO PMID:21138835; ISO PMID:21621639
- Rdh10 (retinol dehydrogenase 10): ISO PMID:21138835; ISO PMID:21621639
- Crabp2: ISO PMID:21621639
- Stra6 (signaling receptor and transporter of retinol STRA6): ISO PMID:21621639

Pathway: retinoic acid metabolic pathway
The reactions involved in deriving retinoic acid (RA) from retinal and its further processing to more polar derivatives. Retinoic acid engages several retinoic acid receptors; its actions are important for neurological and immune system functions and for energy balance. Deregulation of proper RA activity has been associated with obesity and cancer.
Identifier: PW:0001004
Synonyms: RA metabolic pathway
Parent terms: is a retinoid metabolic pathway
